TRNA-queuosine biosynthesis in Acetobacter oryzoeni

Class: tRNA modification. Proteins placed by automatic annotation (unreviewed entries).

Member: preQ1 synthase (EC 1.7.1.13). Genes: queF (EOV40_000840, A0A5B9GEQ3)
  7-aminomethyl-7-carbaguanine + 2 NADP(+) = 7-cyano-7-carbaguanine + 2 NADPH + 3 H(+) [RHEA:13409]
Member: tRNA-guanosine(34) preQ1 transglycosylase (EC 2.4.2.29). Genes: tgt (EOV40_001165, A0A5B9GEF8)
  7-aminomethyl-7-carbaguanine + guanosine(34) in tRNA = 7-aminomethyl-7-carbaguanosine(34) in tRNA + guanine [RHEA:24104]
Member: S-adenosylmethionine:tRNA ribosyltransferase-isomerase (EC 2.4.99.17). Genes: queA (EOV40_001170, A0A5B9GG22)
  7-aminomethyl-7-carbaguanosine(34) in tRNA + S-adenosyl-L-methionine = epoxyqueuosine(34) in tRNA + adenine + L-methionine + 2 H(+) [RHEA:32155]
Member: epoxyqueuosine reductase (EC 1.17.99.6). Genes: queG (EOV40_001160, A0A5B9GFP5)
  epoxyqueuosine(34) in tRNA + AH2 = queuosine(34) in tRNA + A + H2O [RHEA:32159]
